Organism: Solanum tuberosum
Source: MapMan bin assignment (PLAZA 5.0)

Genes assigned to this bin (2):
- LOC102588524 (chaperone protein DnaJ)
- LOC102605311 (chaperone protein DnaJ-like)

MapMan bin: Protein homeostasis > protein quality control > plastidial Hsp70 chaperone system > co-chaperone (Hsp40)
Identifier: 19.1.4.2
Parent bin: Protein homeostasis > protein quality control > plastidial Hsp70 chaperone system
